MapMan bin: Protein translocation > nucleus > nuclear pore complex (NPC) > outer ring > scaffold nucleoporin (ALADIN)
Species: Chenopodium quinoa
Database: MapMan bin assignment (MapMan store resource 546)
Identifier: 23.5.1.1.8
Parent bin: Protein translocation > nucleus > nuclear pore complex (NPC) > outer ring

Genes assigned to this bin (2):
- aur62018437-ra
- aur62020996-ra
